One subsystem of EMBL GEMs Parageobacillus thermoglucosidasius DSM 2542, a genome-scale metabolic model of Parageobacillus thermoglucosidasius DSM 2542: 7 reactions and 9 genes.
The model file names no subsystems; reactions are grouped by the subsystem or pathway that their identifiers have in BiGG, VMH, KEGG or MetaCyc, so a group may be only a fragment of its pathway.

reaction | equation | compartment | EC | gene rule | PMID
3-hydroxyacyl-CoA dehydratase (3-hydroxyisobutyryl-CoA) (mitochondria) | H2O + 2-Methylprop-2-enoyl-CoA -> (S)-3-Hydroxyisobutyryl-CoA | cytosol | 4.2.1.17 | - | -
2 Methylprop 2 enoyl CoA  2 Methylbut 2 enoyl CoA | H2O + Trans-2-Methylbut-2-enoyl-CoA <-> (S)-3-Hydroxy-2-methylbutyryl-CoA | cytosol | 4.2.1.17 | BCV53_RS17955 or BCV53_RS13880 | -
3 hydroxyacyl CoA dehydrogenase  2 Methylacetoacetyl CoA | Nicotinamide adenine dinucleotide + (S)-3-Hydroxy-2-methylbutyryl-CoA <-> H+ + Nicotinamide adenine dinucleotide - reduced + 2-Methyl-3-acetoacetyl-CoA | cytosol | 1.1.1.35 | BCV53_RS00415 | -
2-Methylacetyl-CoA thiolase | Coenzyme A + 2-Methyl-3-acetoacetyl-CoA -> Acetyl-CoA + Propanoyl-CoA | cytosol | 2.3.1.9 | BCV53_RS00410 or WP_013401036.1 | -
2-oxoisovalerate dehydrogenase (acylating; 4-methyl-2-oxopentaoate) | 4-Methyl-2-oxopentanoate + Coenzyme A + Nicotinamide adenine dinucleotide -> CO2 + Nicotinamide adenine dinucleotide - reduced + Isovaleryl-CoA | cytosol | 1.2.1.25 | BCV53_RS16370 and BCV53_RS16365 and BCV53_RS16375 and lpdA | -
2-oxoisovalerate dehydrogenase (acylating; 3-methyl-2-oxobutanoate) | 3-Methyl-2-oxobutanoate + Coenzyme A + Nicotinamide adenine dinucleotide -> CO2 + Nicotinamide adenine dinucleotide - reduced + Isobutyryl-CoA | cytosol | 1.2.1.25 | BCV53_RS16370 and BCV53_RS16365 and BCV53_RS16375 and lpdA | -
2-oxoisovalerate dehydrogenase (acylating; 3-methyl-2-oxopentanoate) | (S)-3-Methyl-2-oxopentanoate + Coenzyme A + Nicotinamide adenine dinucleotide -> CO2 + Nicotinamide adenine dinucleotide - reduced + 2-Methylbutanoyl-CoA | cytosol | 1.2.1.25 | BCV53_RS16370 and BCV53_RS16365 and BCV53_RS16375 and lpdA | -

Genes: BCV53_RS17955, BCV53_RS13880, BCV53_RS00415, BCV53_RS00410, WP_013401036.1, BCV53_RS16370, BCV53_RS16365, BCV53_RS16375, lpdA

Subsystem: Valine, leucine and isoleucine degradation